pentose phosphate pathway (non-oxidative branch) II in Fistulifera solaris
Subsystem of 16bestgem Fistulifera solaris, a genome-scale metabolic model of Fistulifera solaris. It holds 6 reactions and 52 genes.

1. RXN-21730
   D-sedoheptulose 7-phosphate + diphosphate <=> D-sedoheptulose 1,7-bisphosphate + phosphate + H+  (cytosol)
   Genes: (FisN_25Hh176 and FisN_25Lh014 and FisN_2Hh561 and FisN_25Lh176 and FisN_2Lh561 and FisN_25Hh014) or (FisN_13Lh380 and FisN_13Hh380)

2. fructose-bisphosphate aldolase, class I (SEDOBISALDOL-RXN)
   D-sedoheptulose 1,7-bisphosphate <=> glycerone phosphate + D-erythrose 4-phosphate  (cytosol)
   Genes: (FisN_4Lh077 and FisN_4Hh077) or (FisN_3Lh468 and FisN_5Lh005 and FisN_3Hh468 and FisN_5Hh005) or (FisN_25Lh188 and FisN_25Hh188) or (FisN_16Lh094 and FisN_16Hh094) or (FisN_3Lh223 and FisN_3Hh223) or (FisN_5Lh450 and FisN_5Hh450) or (FisN_10Hh410 and FisN_10Lh410 and FisN_1Lh002 and FisN_4Lh077 and FisN_1Hh002 and FisN_4Hh077) or (FisN_3Hh429 and FisN_3Lh429) or (FisN_10Hh410 and FisN_10Lh410) or (FisN_1Lh002 and FisN_1Hh002) or (FisN_10Hh086) or (FisN_13Lh105)

3. transketolase (2TRANSKETO-RXN)
   D-erythrose 4-phosphate + D-xylulose 5-phosphate <=> β-D-fructofuranose 6-phosphate + D-glyceraldehyde 3-phosphate  (cytosol)
   Genes: (FisN_5Lh466 and FisN_5Hh466) or (FisN_7Hh299 and FisN_7Lh299) or (FisN_25Hh076 and FisN_25Lh076) or (FisN_19Hh077 and FisN_15Hh319 and FisN_15Lh319 and FisN_19Lh077) or (FisN_22Hh224 and FisN_22Lh224)

4. transketolase (1TRANSKETO-RXN)
   D-sedoheptulose 7-phosphate + D-glyceraldehyde 3-phosphate <=> D-ribose 5-phosphate + D-xylulose 5-phosphate  (cytosol)
   Genes: (FisN_5Lh466 and FisN_5Hh466) or (FisN_25Hh076 and FisN_25Lh076) or (FisN_7Hh299 and FisN_7Lh299) or (FisN_19Hh077 and FisN_15Hh319 and FisN_15Lh319 and FisN_19Lh077) or (FisN_22Hh224 and FisN_22Lh224)

5. ribose 5-phosphate isomerase A (RIB5PISOM-RXN)
   D-ribose 5-phosphate <=> D-ribulose 5-phosphate  (cytosol)
   Genes: (FisN_6Hh358 and FisN_6Lh358) or (FisN_13Lh055 and FisN_13Hh055) or (FisN_5Lh470 and FisN_5Hh470)

6. ribulose-phosphate 3-epimerase (RIBULP3EPIM-RXN)
   D-ribulose 5-phosphate <=> D-xylulose 5-phosphate  (cytosol)
   Genes: (FisN_3Lh224 and FisN_3Hh224) or (FisN_6Hh133 and FisN_6Lh133) or (FisN_3Lh224 and FisN_3Hh224 and FisN_6Hh133 and FisN_6Lh133)

Genes: FisN_5Lh466, FisN_5Hh466, FisN_25Hh076, FisN_25Lh076, FisN_7Hh299, FisN_7Lh299, FisN_19Hh077, FisN_15Hh319, FisN_15Lh319, FisN_19Lh077, FisN_22Hh224, FisN_22Lh224, FisN_6Hh358, FisN_6Lh358, FisN_13Lh055, FisN_13Hh055, FisN_5Lh470, FisN_5Hh470, FisN_3Lh224, FisN_3Hh224, FisN_6Hh133, FisN_6Lh133, FisN_25Hh176, FisN_25Lh014, FisN_2Hh561, FisN_25Lh176, FisN_2Lh561, FisN_25Hh014, FisN_13Lh380, FisN_13Hh380, FisN_4Lh077, FisN_4Hh077, FisN_3Lh468, FisN_5Lh005, FisN_3Hh468, FisN_5Hh005, FisN_25Lh188, FisN_25Hh188, FisN_16Lh094, FisN_16Hh094, FisN_3Lh223, FisN_3Hh223, FisN_5Lh450, FisN_5Hh450, FisN_10Hh410, FisN_10Lh410, FisN_1Lh002, FisN_1Hh002, FisN_3Hh429, FisN_3Lh429, FisN_10Hh086, FisN_13Lh105